A KEGG organism pathway
Organism: Thermodesulfobacterium geofontis (Prokaryotes > Bacteria > Thermodesulfobacteriota > Thermodesulfobacterium)
The steps and any description are KEGG's general ones. This genome's genes are matched to them by orthology.

Reactions:
  Ubiquinone + NADH + H+ => Ubiquinol + NAD+. Ubiquinone + NADH + H+ + 4 H+ <=> Ubiquinol + NAD+ + 4 H+ (R11945, EC 7.1.1.2). Catalysed by NADH-quinone oxidoreductase subunit A: TOPB45_0100; NADH-quinone oxidoreductase subunit B: TOPB45_0099; NADH-quinone oxidoreductase subunit C: TOPB45_0098; NADH-quinone oxidoreductase subunit D: TOPB45_0097; NADH-quinone oxidoreductase subunit H: TOPB45_0096; NADH-quinone oxidoreductase subunit I: TOPB45_0095; NADH-quinone oxidoreductase subunit J: TOPB45_0094; NADH-quinone oxidoreductase subunit K: TOPB45_0093; NADH-quinone oxidoreductase subunit L: TOPB45_0092; NADH-quinone oxidoreductase subunit M: TOPB45_0091; NADH-quinone oxidoreductase subunit N: TOPB45_0090.

Other genes on the map:
  TOPB45_1428: cytochrome bd ubiquinol oxidase subunit I [K00425; EC 7.1.1.7]
  TOPB45_1427: cytochrome d ubiquinol oxidase, subunit II [K00426; EC 7.1.1.7]
  TOPB45_1548: ATP synthase subunit alpha [K02111; EC 7.1.2.2, 7.2.2.1]
  TOPB45_1546: ATP synthase subunit beta [K02112; EC 7.1.2.2, 7.2.2.1]
  TOPB45_1547: ATP synthase gamma chain [K02115]
  TOPB45_1549: ATP synthase subunit delta [K02113]
  TOPB45_1545: ATP synthase epsilon chain [K02114]
  TOPB45_0879: ATP synthase subunit a [K02108]
  TOPB45_1550: ATP synthase subunit b [K02109]
  TOPB45_1551: H+transporting two-sector ATPase B/B' subunit [K02109]
  TOPB45_0880: ATP synthase subunit c [K02110]
  TOPB45_1536: Inorganic diphosphatase [K15986; EC 3.6.1.1]

The pathway described above: Oxidative phosphorylation - Thermodesulfobacterium geofontis
KEGG pathway top00190
Class: Metabolism > Energy metabolism

Modules complete in this genome:
  F-type ATPase, prokaryotes and chloroplasts (M00157)
